Reactions with no subsystem in Beutenbergia cavernae DSM 12333
Subsystem of EMBL GEMs Beutenbergia cavernae DSM 12333, a genome-scale metabolic model of Beutenbergia cavernae DSM 12333. It holds 15 reactions and 8 genes.

- L-Glutamate + Mercaptopyruvate -> 2-Oxoglutarate + L-Cysteine in the cytosol. Cysteine transaminase irreversible (EC 2.6.1.3), encoded by WP_083769917.1.
- L-Cysteine + H+ + NADPH -> L-Alanine + Hydrogen sulfide + NADP+ in the cytosol. Cysteine lyase (nadph), encoded by WP_012725974.1.
- 0.000215957 10-Formyltetrahydrofolate + 0.497466 L-Alanine + 0.000215957 S-Adenosyl-L-methionine + 0.286451 L-Arginine + 0.233442 L-Asparagine + 0.233442 L-Aspartate + 52.4155 ATP + 0.00504062 Calcium + 0.00504062 Chloride + 0.000557809 CoA + 9.68419e-05 Co2+ + 0.129292 CTP + 0.000686609 Cu2+ + 0.0886878 L-Cysteine + 0.0253397 DATP + 0.0261638 DCTP + 0.0261638 DGTP + 0.0253397 DTTP + 0.000215957 FAD + 0.00650293 Fe2+ + 0.00756142 Fe3+ + 0.254849 L-Glutamine + 0.254849 L-Glutamate + 0.59329 Glycine + 0.208303 GTP + 47.0666 H2O + 0.0917461 L-Histidine + 0.281354 L-Isoleucine + 0.189029 Potassium + 0.436303 L-Leucine + 0.332324 L-Lysine + 0.148832 L-Methionine + 0.00840103 Magnesium + 0.000215957 5,10-Methylenetetrahydrofolate + 0.000669178 Mn2+ + 9.68419e-05 Menaquinol 8 + 0.00177318 NAD+ + 0.000432883 NADP+ + 0.179414 L-Phenylalanine + 0.214074 L-Proline + 0.000215957 Pyridoxal 5'-phosphate + 0.000215957 Riboflavin + 0.208977 L-Serine + 0.004201 Sulfate + 0.000215957 5,6,7,8-Tetrahydrofolate + 0.000215957 Thiamine diphosphate + 0.245675 L-Threonine + 0.0550478 L-Tryptophan + 0.133541 L-Tyrosine + 0.0968419 Undecaprenyl-diphospho-N-acetylmuramoyl-(N-acetylglucosamine)-L-ala-D-glu-meso-2,6-diaminopimeloyl-D-ala-D-ala + 0.139553 UTP + 0.409798 L-Valine + 0.000330231 Zinc -> 52.2462 ADP + 52.2462 H+ + 52.242 Phosphate + 0.749462 Diphosphate in the cytosol. Biomass reaction, no gene assigned.
- (S)-3-Hydroxydodecanoyl-CoA <-> H2O + Trans Dodec 2 enoyl CoA in the cytosol. 3 hydroxyacyl CoA dehydratase  3 hydroxydodecanoyl CoA, no gene assigned.
- H+ + Bicarbonate <-> Carbonic acid in the cytosol. Carboxylic acid dissociation, no gene assigned.
- (S)-2-Acetolactate + H+ + NADPH -> (R)-2,3-Dihydroxy-3-methylbutanoate + NADP+ in the cytosol. Acetohydroxy acid isomeroreductase (EC 1.1.1.86), encoded by WP_015881908.1.
- 3-Oxohexanoyl-CoA + CoA -> Acetyl-CoA + Butanoyl-CoA in the cytosol. 3-ketoacyl-CoA thiolase (EC 2.3.1.9), encoded by WP_015882456.1 or WP_015884064.1.
- 3-Oxooctanoyl-CoA + CoA -> Acetyl-CoA + Hexanoyl-CoA (n-C6:0CoA) in the cytosol. 3-ketoacyl-CoA thiolase (EC 2.3.1.9), encoded by WP_015882456.1 or WP_015884064.1.
- 3-Oxodecanoyl-CoA + CoA -> Acetyl-CoA + Octanoyl-CoA (n-C8:0CoA) in the cytosol. 3-ketoacyl-CoA thiolase (EC 2.3.1.9), encoded by WP_015882456.1 or WP_015884064.1.
- 3-Oxododecanoyl-CoA + CoA -> Acetyl-CoA + Decanoyl-CoA (n-C10:0CoA) in the cytosol. 3-ketoacyl-CoA thiolase (EC 2.3.1.9), encoded by WP_015882456.1 or WP_015884064.1.
- 3-Oxotetradecanoyl-CoA + CoA -> Acetyl-CoA + Dodecanoyl-CoA (n-C12:0CoA) in the cytosol. 3-ketoacyl-CoA thiolase (EC 2.3.1.9), encoded by WP_015882456.1 or WP_015884064.1.
- 3-Oxohexadecanoyl-CoA + CoA -> Acetyl-CoA + Tetradecanoyl-CoA (n-C14:0CoA) in the cytosol. 3-ketoacyl-CoA thiolase (EC 2.3.1.9), encoded by WP_015882456.1 or WP_015884064.1.
- Nicotinate D-ribonucleotide + Diphosphate <-> H+ + Nicotinate + 5-Phospho-alpha-D-ribose 1-diphosphate in the cytosol. Nicotinate phosphoribosyltransferase, encoded by WP_083770045.1.
- 3-Phospho-D-glycerate <-> D-Glycerate 2-phosphate in the cytosol. Phosphoglycerate mutase (EC 5.4.2.12), encoded by WP_015882134.1.
- D-Glucose 6-phosphate + H2O -> D-Glucose + Phosphate in the cytosol. PPGKr (EC 3.1.3.9), encoded by WP_015882341.1.

Genes: WP_012725974.1, WP_083769917.1, WP_015881908.1, WP_015882456.1, WP_015884064.1, WP_083770045.1, WP_015882134.1, WP_015882341.1